One subsystem of Gut microbiome atlas model msp_0994, a genome-scale metabolic model of Selenomonadaceae bacterium UBA2829 (metagenomic species pangenome msp_0994): 4 reactions.
The model file names no subsystems; reactions are grouped by the subsystem or pathway that their identifiers have in BiGG, VMH, KEGG or MetaCyc, so a group may be only a fragment of its pathway.

- L-Lysine + H+ → CO2 + Cadaverine in the cytosol. L-Lysine carboxy-lyase (EC 4.1.1.18), no gene assigned.
- Butyryl-CoA + Acetoacetate ⇌ Butyrate + Acetoacetyl-CoA in the cytosol. Butanoyl-CoA:acetoacetate CoA-transferase (EC 2.8.3.9), no gene assigned.
- Glycine + 4-Trimethylammoniobutanal ⇌ 3-Hydroxy-N6,N6,N6-trimethyl-L-lysine in the cytosol. 5,10-Methylenetetrahydrofolate:glycine hydroxymethyltransferase (EC 2.1.2.1, 4.1.2.-), no gene assigned.
- D-Lysine + 2-Oxo acid ⇌ H+ + 2-Oxo-6-aminocaproate + D-Amino acid in the cytosol. D-Lysine:2-oxocarboxylate aminotransferase (EC 2.6.1.21), no gene assigned.

Subsystem: Lysine degradation